UMP biosynthesis via de novo pathway in Dipodomys ordii

Class: Pyrimidine metabolism. Proteins placed by automatic annotation (unreviewed entries).

Sub-pathway: (S)-dihydroorotate from bicarbonate
Step 2 of 3: aspartate carbamoyltransferase (EC 2.1.3.2); carbamoyl-phosphate synthase (glutamine-hydrolyzing) (EC 6.3.5.5); dihydroorotase (EC 3.5.2.3); carbamoyl-phosphate synthase (ammonia) (EC 6.3.4.16); glutaminase (EC 3.5.1.2). Genes: Cad (A0A1S3EZ01)
  carbamoyl phosphate + L-aspartate = N-carbamoyl-L-aspartate + phosphate + H(+) [RHEA:20013]
  hydrogencarbonate + L-glutamine + 2 ATP + H2O = carbamoyl phosphate + L-glutamate + 2 ADP + phosphate + 2 H(+) [RHEA:18633]
  (S)-dihydroorotate + H2O = N-carbamoyl-L-aspartate + H(+) [RHEA:24296]
  hydrogencarbonate + NH4(+) + 2 ATP = carbamoyl phosphate + 2 ADP + phosphate + 2 H(+) [RHEA:18029]
  L-glutamine + H2O = L-glutamate + NH4(+) [RHEA:15889]

Sub-pathway: orotate from (S)-dihydroorotate (quinone route)
Step 1 of 1: dihydroorotate dehydrogenase (quinone) (EC 1.3.5.2). Genes: Dhodh (A0A1S3EWK4)
  (S)-dihydroorotate + a quinone = orotate + a quinol [RHEA:30187]

Sub-pathway: UMP from orotate
Step 2 of 2: orotidine-5'-phosphate decarboxylase (EC 4.1.1.23); orotate phosphoribosyltransferase (EC 2.4.2.10). Genes: Umps (A0A1S3FEG4)
  orotidine 5'-phosphate + H(+) = UMP + CO2 [RHEA:11596]
  orotidine 5'-phosphate + diphosphate = orotate + 5-phospho-alpha-D-ribose 1-diphosphate [RHEA:10380]
